RNA biosynthesis > RNA polymerase II-dependent transcription > transcription elongation > PAF1C transcription initiation and elongation complex > component CDC73/PHP
Carica papaya, MapMan bin assignment (PLAZA 5.0)

Identifier: 15.3.5.1.5
Parent bin: RNA biosynthesis > RNA polymerase II-dependent transcription > transcription elongation > PAF1C transcription initiation and elongation complex

Genes assigned to this bin (1):
- Cpa.g.sc58.86
